Pathway: Biosynthesis of various plant secondary metabolites - Arcobacter roscoffensis
KEGG pathway aros00999
Organism: Arcobacter roscoffensis (Prokaryotes > Bacteria > Campylobacterota > Arcobacter)
Genes are placed on KEGG's reference pathway by orthology. The organism may not use every step.
Class: Metabolism > Biosynthesis of other secondary metabolites

## Reactions
- L-Methionine => S-Adenosyl-L-methionine. Orthophosphate + Diphosphate + S-Adenosyl-L-methionine <=> ATP + L-Methionine + H2O (R00177, EC 2.5.1.6). Catalysed by S-adenosylmethionine synthetase: metK (NJU99_03020).
- 3-Dehydroshikimate => 3,5-Dehydroshikimate. 3-Dehydroshikimate + NADP+ <=> 3,5-Dehydroshikimate + NADPH + H+ (R12885, EC 1.1.1.25). Catalysed by shikimate dehydrogenase: NJU99_08300.
